Ligand: L1CAM
Organism: Pan troglodytes

Receptors in cell-cell communication lists:
ALCAM: listed by ConnectomeDB2025; inferred from the human pair; PMID 22983139
CNTN1: listed by ConnectomeDB2025; inferred from the human pair; PMID 7595520
EGFR: listed by ConnectomeDB2025; inferred from the human pair; PMID 22815787
ERBB2: listed by ConnectomeDB2025; inferred from the human pair; PMID 22815787
ERBB3: listed by ConnectomeDB2025; inferred from the human pair; PMID 22815787
FGFR1: listed by ConnectomeDB2025; inferred from the human pair; PMID 18222703
ITGA2B: listed by ConnectomeDB2025; inferred from the human pair; PMID 9396761
ITGA5: listed by ConnectomeDB2025; inferred from the human pair; PMID 10871287, 8557754, 9396761
ITGA9: listed by ConnectomeDB2025; inferred from the human pair; PMID 10871287
ITGAV: listed by ConnectomeDB2025; inferred from the human pair; PMID 10871287, 9396761
ITGB1: listed by ConnectomeDB2025; inferred from the human pair; PMID 8557754, 9396761
ITGB3: listed by ConnectomeDB2025; inferred from the human pair; PMID 9396761
L1CAM: listed by ConnectomeDB2025; inferred from the human pair; PMID 22983139
NRP1: listed by ConnectomeDB2025; inferred from the human pair; PMID 12456642